Polypeptide chain elongation in Nitratireductor arenosus

Class: Protein biosynthesis. Proteins placed by automatic annotation (unreviewed entries).

Other members. Genes: efp (GN330_14790, A0A844QKH2)
